AALP_AA3G097200 targets
Arabis alpina, PlantRegMap

Method: promoter scan with the factor's binding motif, no further support

Genes with the motif in their promoter (312):
AALP_AA1G006100, AALP_AA1G030300, AALP_AA1G030400, AALP_AA1G052600, AALP_AA1G056500, AALP_AA1G064500, AALP_AA1G096300, AALP_AA1G111000, AALP_AA1G112100, AALP_AA1G115000, AALP_AA1G133800, AALP_AA1G148300, AALP_AA1G164500, AALP_AA1G166400, AALP_AA1G187600, AALP_AA1G187800, AALP_AA1G198300, AALP_AA1G199400, AALP_AA1G203100, AALP_AA1G215400, AALP_AA1G244900, AALP_AA1G245800, AALP_AA1G262600, AALP_AA1G267400, AALP_AA1G268200,
AALP_AA1G279100, AALP_AA1G285200, AALP_AA1G293600, AALP_AA1G302300, AALP_AA1G309400, AALP_AA1G324500, AALP_AA1G326000, AALP_AA1G335700, AALP_AA1G336000, AALP_AA1G339400, AALP_AA1G348600, AALP_AA2G017500, AALP_AA2G021000, AALP_AA2G021400, AALP_AA2G025600, AALP_AA2G031700, AALP_AA2G031800, AALP_AA2G041200, AALP_AA2G044800, AALP_AA2G045600, AALP_AA2G049200, AALP_AA2G067800, AALP_AA2G068900, AALP_AA2G071100, AALP_AA2G074400,
AALP_AA2G077700, AALP_AA2G083700, AALP_AA2G096400, AALP_AA2G131400, AALP_AA2G173800, AALP_AA2G186100, AALP_AA2G195800, AALP_AA2G200200, AALP_AA2G201100, AALP_AA2G202700, AALP_AA2G209900, AALP_AA2G216100, AALP_AA2G217400, AALP_AA3G001900, AALP_AA3G002000, AALP_AA3G048500, AALP_AA3G066700, AALP_AA3G078400, AALP_AA3G120000, AALP_AA3G133000, AALP_AA3G133100, AALP_AA3G136200, AALP_AA3G140900, AALP_AA3G146200, AALP_AA3G155600,
AALP_AA3G165100, AALP_AA3G174600, AALP_AA3G186600, AALP_AA3G197500, AALP_AA3G218500, AALP_AA3G219000, AALP_AA3G219100, AALP_AA3G228000, AALP_AA3G230600, AALP_AA3G268900, AALP_AA3G280000, AALP_AA3G286600, AALP_AA3G291300, AALP_AA3G294000, AALP_AA3G295100, AALP_AA3G301600, AALP_AA3G308500, AALP_AA3G330800, AALP_AA3G353300, AALP_AA3G362100, AALP_AA3G363700, AALP_AA4G051100, AALP_AA4G057200, AALP_AA4G059600, AALP_AA4G079100,
AALP_AA4G094600, AALP_AA4G097600, AALP_AA4G100700, AALP_AA4G108400, AALP_AA4G124000, AALP_AA4G140800, AALP_AA4G140900, AALP_AA4G145600, AALP_AA4G145700, AALP_AA4G160300, AALP_AA4G174300, AALP_AA4G180200, AALP_AA4G180300, AALP_AA4G180400, AALP_AA4G186300, AALP_AA4G196400, AALP_AA4G197900, AALP_AA4G211600, AALP_AA4G211700, AALP_AA4G227200, AALP_AA5G003800, AALP_AA5G004200, AALP_AA5G009100, AALP_AA5G009900, AALP_AA5G010700,
AALP_AA5G022500, AALP_AA5G053300, AALP_AA5G057300, AALP_AA5G059600, AALP_AA5G062300, AALP_AA5G075200, AALP_AA5G076400, AALP_AA5G081400, AALP_AA5G095800, AALP_AA5G113300, AALP_AA5G123400, AALP_AA5G134800, AALP_AA5G135300, AALP_AA5G159700, AALP_AA5G191200, AALP_AA5G193300, AALP_AA5G207300, AALP_AA5G217800, AALP_AA5G222700, AALP_AA5G228400, AALP_AA5G251200, AALP_AA5G256000, AALP_AA5G257800, AALP_AA5G258900, AALP_AA5G281700,
AALP_AA5G283400, AALP_AA5G288700, AALP_AA6G023300, AALP_AA6G031000, AALP_AA6G037600, AALP_AA6G037700, AALP_AA6G044700, AALP_AA6G045700, AALP_AA6G046500, AALP_AA6G062700, AALP_AA6G067000, AALP_AA6G077000, AALP_AA6G082900, AALP_AA6G104500, AALP_AA6G106100, AALP_AA6G128800, AALP_AA6G137400, AALP_AA6G169400, AALP_AA6G207800, AALP_AA6G207900, AALP_AA6G215500, AALP_AA6G233700, AALP_AA6G239400, AALP_AA6G246800, AALP_AA6G255300,
AALP_AA6G259400, AALP_AA6G260100, AALP_AA6G270900, AALP_AA6G276000, AALP_AA6G281600, AALP_AA6G283200, AALP_AA6G294000, AALP_AA6G294100, AALP_AA6G312200, AALP_AA6G315300, AALP_AA6G323600, AALP_AA6G329200, AALP_AA6G332500, AALP_AA6G336500, AALP_AA6G345500, AALP_AA6G354600, AALP_AA6G355900, AALP_AA7G015900, AALP_AA7G017300, AALP_AA7G043300, AALP_AA7G062900, AALP_AA7G080300, AALP_AA7G080400, AALP_AA7G083200, AALP_AA7G094600,
AALP_AA7G101400, AALP_AA7G101500, AALP_AA7G106000, AALP_AA7G108500, AALP_AA7G129400, AALP_AA7G146100, AALP_AA7G157900, AALP_AA7G161400, AALP_AA7G162700, AALP_AA7G165600, AALP_AA7G171400, AALP_AA7G174300, AALP_AA7G199500, AALP_AA7G245200, AALP_AA7G251600, AALP_AA7G252100, AALP_AA7G255400, AALP_AA7G277100, AALP_AA7G278400, AALP_AA8G017500, AALP_AA8G034300, AALP_AA8G039900, AALP_AA8G042200, AALP_AA8G042300, AALP_AA8G079600,
AALP_AA8G084400, AALP_AA8G084500, AALP_AA8G086100, AALP_AA8G099300, AALP_AA8G117600, AALP_AA8G127600, AALP_AA8G137100, AALP_AA8G141000, AALP_AA8G142400, AALP_AA8G151600, AALP_AA8G165700, AALP_AA8G174300, AALP_AA8G191400, AALP_AA8G191600, AALP_AA8G212200, AALP_AA8G214100, AALP_AA8G225500, AALP_AA8G245500, AALP_AA8G248300, AALP_AA8G278400, AALP_AA8G282000, AALP_AA8G287300, AALP_AA8G305400, AALP_AA8G308600, AALP_AA8G319700,
AALP_AA8G330200, AALP_AA8G346300, AALP_AA8G359200, AALP_AA8G360200, AALP_AA8G365200, AALP_AA8G369400, AALP_AA8G373800, AALP_AA8G380100, AALP_AA8G380800, AALP_AA8G383300, AALP_AA8G389400, AALP_AA8G406800, AALP_AA8G430900, AALP_AA8G445400, AALP_AA8G454700, AALP_AA8G455000, AALP_AA8G460100, AALP_AA8G479000, AALP_AA8G484900, AALP_AA8G486400, AALP_AA8G505400, AALP_AA8G505600, AALP_AA8G508200, AALP_AA8G509100, AALP_AAs39064U000100,
AALP_AAs39140U000600, AALP_AAs40874U000300, AALP_AAs40938U000100, AALP_AAs41566U000400, AALP_AAs41607U000300, AALP_AAs44880U000100, AALP_AAs46147U000300, AALP_AAs48021U000600, AALP_AAs48764U000100, AALP_AAs50430U000100, AALP_AAs50523U000100, AALP_AAs50528U000100, AALP_AAs50606U000100, AALP_AAs53679U000100, AALP_AAs55697U000500, AALP_AAs56120U000100, AALP_AAs57259U000100, AALP_AAs57304U000100, AALP_AAs59632U000100, AALP_AAs60715U000800, AALP_AAs60910U000600, AALP_AAs61471U000200, AALP_AAs61551U000100, AALP_AAs62281U000100, AALP_AAs62422U000100,
AALP_AAs64348U000100, AALP_AAs66769U000100, AALP_AAs66884U000100, AALP_AAs68065U000100, AALP_AAs68231U000200, AALP_AAs68934U000500, AALP_AAs70859U000200, AALP_AAs71260U000100, AALP_AAs73382U000100, AALP_AAs74890U000100, AALP_AAs75074U000100, MLO
